2764712.3 (emmamglass/ProbioticsAndWomensHealth): Selenocompound metabolism
Organism: Lentihominibacter faecis
6 reactions and 17 genes.
The model file names no subsystems; reactions are grouped by the subsystem or pathway that their identifiers have in BiGG, VMH, KEGG or MetaCyc, so a group may be only a fragment of its pathway.
Identifiers like dvn:HQ394_03370 are KEGG genes, often of other species, which seem to stand in for this genome's matching genes.

reaction | equation | compartment | EC | gene rule | PMID
rxn23129_c: ATP:selenate adenylyltransferase | Selenate + ATP <=> PPi + Adenylylselenate | cytosol | 2.7.7.4 | dvn:HQ394_03370 or plz:S4054249_19620 or pmob:HG718_01310 or brk:CWS35_01960 or gur:Gura_3828 or nao:Y958_17670 or same:SAMCFNEI73_pB0079 | -
rxn32752_c: Hydrogen selenide:NADP+ oxidoreductase | Selenite + 3 NADPH + 4 H+ <=> 3 H2O + 3 NADP + Selenide | cytosol | 1.8.1.-, 1.8.1.9 | rim:ROI_03410 or goc:CXX93_12790 or pcj:CUJ87_11070 | -
rxn16213_c: methaneselenol:NADP+ oxidoreductase | Methylselenic acid + 2 NADPH + 3 H+ <=> 2 H2O + 2 NADP + Methaneselenol | cytosol | 1.8.1.9 | rim:ROI_03410 or goc:CXX93_12790 or pcj:CUJ87_11070 | -
rxn03263_c: Selenomethionine methanethiol-lyase (deaminating) | Selenomethionine + H2O <=> Methaneselenol + NH3 + 2-Oxobutyrate | cytosol | 4.4.1.1, 4.4.1.11 | cbi:CLJ_B0032 | -
rxn03379_c: Selenocystathionine L-homocysteine-lyase (deaminating) | Selenocystathionine + H2O <=> Selenohomocysteine + NH3 + Pyruvate | cytosol | 4.4.1.8 | rim:ROI_24840 | -
rxn16206_c: 5-methyltetrahydropteroyltri-L-glutamate:L-selenohomocysteine Se-methyltransferase | 5-Methyltetrahydropteroyltri-L-glutamate + Selenohomocysteine <=> Tetrahydropteroyltri-L-glutamate + Selenomethionine | cytosol | 2.1.1.13, 2.1.1.14 | coo:CCU_05320 or amij:EQM06_02405 or rus:RBI_I01351 or daa:AKL17_2636 or eel:EUBELI_01383 | -